Protein modification > phosphorylation > protein aspartate phosphatase superfamily > phosphatase (EYA)
Cenchrus purpureus, MapMan bin assignment (PLAZA 5.0)

Identifier: 18.4.26.2
Parent bin: Protein modification > phosphorylation > protein aspartate phosphatase superfamily

Genes assigned to this bin (3):
- GWHGAORA017685
- GWHGAORA017679
- GWHGAORA053923
